Organism: Secale cereale
Source: MapMan bin assignment (PLAZA 5.0)

Genes assigned to this bin (5):
GWHGASIY025190, GWHGASIY000143, GWHGASIY024413, GWHGASIY035403, GWHGASIY035402

MapMan bin: Protein biosynthesis > organelle machinery > mitochondrial ribosome > small ribosomal subunit proteome > component mtRPS19
Identifier: 17.7.1.2.17
Parent bin: Protein biosynthesis > organelle machinery > mitochondrial ribosome > small ribosomal subunit proteome
